Organism: Mycobacterium ahvazicum. Proteins placed by automatic annotation (unreviewed entries).

Other members. Genes: MAAFP003_5310 (A0A2K4YII2)

Pathway: cell wall polysaccharide biosynthesis (cell wall biogenesis) in Mycobacterium ahvazicum.
